Organism: Carica papaya
Source: MapMan bin assignment (PLAZA 5.0)

Microtubule-destabilizing kinesin (1):
Cpa.g.sc3.468

MAPKK-kinase (2):
Cpa.g.sc48.46 Cpa.g.sc888.1

MAPK-kinase (2):
Cpa.g.sc78.31, Cpa.g.sc371.4

MAP-kinase (4):
Cpa.g.sc139.35, Cpa.g.sc139.47, Cpa.g.sc184.17, Cpa.g.sc343.2

MapMan bin: Cell cycle organisation > cytokinesis > phragmoplast disassembly > NACK-PQR signalling pathway
Identifier: 13.4.4.1
Parent bin: Cell cycle organisation > cytokinesis > phragmoplast disassembly
Child terms with annotated genes: Cell cycle organisation > cytokinesis > phragmoplast disassembly > NACK-PQR signalling pathway > microtubule-destabilizing kinesin (NACK) (1); Cell cycle organisation > cytokinesis > phragmoplast disassembly > NACK-PQR signalling pathway > MAPKK-kinase (NPK/ANP) (2); Cell cycle organisation > cytokinesis > phragmoplast disassembly > NACK-PQR signalling pathway > MAPK-kinase (NQK/ANQ) (2); Cell cycle organisation > cytokinesis > phragmoplast disassembly > NACK-PQR signalling pathway > MAP-kinase (NRK/MPK) (4)
